Glycolysis in Sulfurifustis variabilis skN76

Genome GCF_002355415.1 (Gammaproteobacteria); 13 of 18 orthologous groups present.

- Glk, Glucokinase (COG0837; EC 2.7.1.2): SVA_RS10420 (WP_096461161.1, 327 aa)
- Pgi, Glucose-6-phosphate isomerase (COG0166; EC 5.3.1.9): SVA_RS06310 (WP_096460400.1, 456 aa)
- PfkA, 6-phosphofructokinase, ATP- or PPi-dependent (COG0205; EC 2.7.1.11;EC 2.7.1.90): SVA_RS01835 (WP_096457974.1, 421 aa)
- RbsK, 6-phosphofructokinase, ribokinase family (COG0524; EC 2.7.1.11): SVA_RS17685 (WP_231971812.1, 296 aa)
- Fba, Fructose bisphosphate aldolase, class II (COG0191; EC 4.1.2.13): SVA_RS16965 (WP_096462334.1, 406 aa), SVA_RS17090 (WP_096462358.1, 354 aa)
- Fba1, Fructose bisphosphate aldolase, class I (COG3588; EC 4.1.2.13): SVA_RS17095 (WP_096462359.1, 341 aa)
- TpiA, Triosephosphate isomerase (COG0149; EC 5.3.1.1): SVA_RS11905 (WP_096461430.1, 251 aa)
- GapA, Glyceraldehyde-3-phosphate dehydrogenase (COG0057; EC 1.2.1.12): SVA_RS17110 (WP_096462362.1, 336 aa)
- Pgk, 3-phosphoglycerate kinase (COG0126; EC 2.7.2.3): SVA_RS17105 (WP_096462361.1, 393 aa)
- GpmA, Phosphoglycerate mutase, BPG-dependent (COG0588; EC 5.4.2.11): SVA_RS12090 (WP_096461463.1, 223 aa)
- GpmI, Phosphoglycerate mutase, BPG-independent (COG0696; EC 5.4.2.12): SVA_RS02040 (WP_096458085.1, 526 aa)
- Eno, Enolase (COG0148; EC 4.2.1.11): SVA_RS08060 (WP_096460747.1, 427 aa)
- PykF, Pyruvate kinase (COG0469; EC 2.7.1.40): SVA_RS17100 (WP_096462360.1, 483 aa)
Not found in this genome: Hxk (COG5026), OxdD (COG2140), Pfk2 (COG4809), FbaB (COG1830), ApgM (COG3635)
